Organism: Bifidobacterium moraviense. Proteins placed by automatic annotation (unreviewed entries).

Member: glucosamine-1-phosphate N-acetyltransferase (EC 2.3.1.157); UDP-N-acetylglucosamine diphosphorylase (EC 2.7.7.23). Genes: glmU (G1C96_0430, A0A7Y0F0L8)
  alpha-D-glucosamine 1-phosphate + acetyl-CoA = N-acetyl-alpha-D-glucosamine 1-phosphate + CoA + H(+) [RHEA:13725]
  N-acetyl-alpha-D-glucosamine 1-phosphate + UTP + H(+) = UDP-N-acetyl-alpha-D-glucosamine + diphosphate [RHEA:13509]

Pathway: LPS lipid A biosynthesis (bacterial outer membrane biogenesis) in Bifidobacterium moraviense.
